# RNA biosynthesis > transcriptional regulation > transcription factor (BZR)

Organism: Acer truncatum
Source: MapMan bin assignment (PLAZA 5.0)

Genes assigned to this bin (8):
- Atru.chr13.536
- Atru.chr3.516
- Atru.chr10.873
- Atru.chr10.1527
- Atru.chr8.2327
- Atru.chr2.2045
- Atru.chr6.2142
- Atru.BG.66.p

Identifier: 15.5.37
Parent bin: RNA biosynthesis > transcriptional regulation
